Organism: Latilactobacillus fuchuensis. Proteins placed by automatic annotation (unreviewed entries).

Sub-pathway: UMP from uracil
Step 1 of 1: uracil phosphoribosyltransferase (EC 2.4.2.9). Genes: upp (LFUMFP_270027, A0A2N9DW40)
  UMP + diphosphate = 5-phospho-alpha-D-ribose 1-diphosphate + uracil [RHEA:13017]

Sub-pathway: UMP from uridine
Step 1 of 1: uridine/cytidine kinase (EC 2.7.1.48). Genes: udk (LFUMFP_310108, A0A2N9DWL9)
  uridine + ATP = UMP + ADP + H(+) [RHEA:16825]
  cytidine + ATP = CMP + ADP + H(+) [RHEA:24674]

Pathway: UMP biosynthesis via salvage pathway (pyrimidine metabolism) in Latilactobacillus fuchuensis.
